Organism: Mus musculus (translated from human by orthology)
Evidence: text mining, prediction, high-throughput screens or automatic expansion of pathway diagrams; not curated as such by hand

Text-mined or predicted regulation:
Rel induces transcription of [this gene product] [ExTRI; PMID 8700510]
Znf219 (Zinc finger protein 219) induces transcription of [this gene product] [ExTRI; PMID 14621294]
Transcription factors without a cited paper, each regulates transcription of [this gene product]: E2f4, Egr1, Ets1, Fos, Spi1, Stat1, Tfap2c [PAZAR, DoRothEA confidence D]; Hmgn3, Nfya, Rara, Zfx [ReMap, DoRothEA confidence D]

Target: Hmgn1
Identifier: P18608
Protein name: Non-histone chromosomal protein HMG-14